GDP-alpha-D-mannose biosynthesis in Artemisia annua

Class: Nucleotide-sugar biosynthesis. Proteins placed by automatic annotation (unreviewed entries).

Sub-pathway: alpha-D-mannose 1-phosphate from D-fructose 6-phosphate
Step 1 of 2: mannose-6-phosphate isomerase (EC 5.3.1.8). Genes: CTI12_AA498360 (A0A2U1KPW8), CTI12_AA308710 (A0A2U1N4T9), CTI12_AA128420 (A0A2U1PPA2)
  D-mannose 6-phosphate = D-fructose 6-phosphate [RHEA:12356]

Not placed at a step:
Other members. Genes: CTI12_AA274280 (A0A2U1NBL3), CTI12_AA221640 (A0A2U1NQ48), CTI12_AA123520 (A0A2U1PR08), CTI12_AA106440 (A0A2U1PVR5), CTI12_AA002830 (A0A2U1QNG2)
